A KEGG organism pathway
Organism: Paenibacillus hebaui QZ-Y1
Derived from the reference map by orthology, which does not show that the pathway is active here.
Only part of this genome's gene assignments is listed here.

Reactions
- Pyruvate => (S)-2-Acetolactate. (S)-2-Acetolactate + CO2 <=> 2 Pyruvate (R00226, EC 2.2.1.6). Catalysed by acetolactate synthase I/III small subunit: ilvN (ACR32F_08710).
- Itaconate <=> Itaconyl-CoA. ATP + Itaconate + CoA <=> ADP + Orthophosphate + Itaconyl-CoA (R02404, EC 6.2.1.5). Catalysed by succinyl-CoA synthetase alpha subunit: sucD (ACR32F_11475); succinyl-CoA synthetase beta subunit: sucC (ACR32F_11470).

The pathway described above: C5-Branched dibasic acid metabolism - Paenibacillus hebaui QZ-Y1
KEGG pathway pheb00660
Class: Metabolism > Carbohydrate metabolism
